# HMOX1
Organism: Homo sapiens
Evidence: text mining, prediction, high-throughput screens or automatic expansion of pathway diagrams; not curated as such by hand
Identifier: P09601
Protein name: Heme oxygenase 1

Text-mined or predicted regulation:
- PTEN (Phosphatidylinositol 3,4,5-trisphosphate 3-phosphatase and dual-specificity protein phosphatase PTEN) acts on HMOX1 [Sparser; PMID 18691077]
- FOS (Protein c-Fos) induces transcription of HMOX1 [ExTRI, GEREDB, PAZAR, DoRothEA confidence D; PMID 17277740, 17452746, 18689604, 20486760, 8774698, 8872603]
- SMARCA1 (SWI/SNF-related matrix-associated actin-dependent regulator of chromatin subfamily A member 1) induces transcription of HMOX1 [ExTRI; PMID 16705163, 3284746, 3545494, 8005433, 8612772]
- TBP (TATA-box-binding protein) induces transcription of HMOX1 [ExTRI; PMID 12612066, 16705163, 21840992]
- ARNT (Aryl hydrocarbon receptor nuclear translocator) represses transcription of HMOX1 [GEREDB; PMID 20819234]
- BACH2 (Transcription regulator protein BACH2) represses transcription of HMOX1 [GEREDB; PMID 17018862]
- E2F4 (Transcription factor E2F4) regulates transcription of HMOX1 [HTRIdb, PAZAR, DoRothEA confidence D; PMID 17531812]
- ESR2 (Estrogen receptor beta) induces transcription of HMOX1 [GEREDB; PMID 16330533]
- KAT7 (Histone acetyltransferase KAT7) induces transcription of HMOX1 [ExTRI; PMID 16705163]
- KDM5A (Lysine-specific demethylase 5A) induces transcription of HMOX1 [ExTRI, GEREDB; PMID 20406991]
- NCOA3 (Nuclear receptor coactivator 3) induces transcription of HMOX1 [ExTRI; PMID 22370642]
- SMAD5 (SMAD family member 5) induces transcription of HMOX1 [GEREDB; PMID 19245827]
- SSRP1 (FACT complex subunit SSRP1) induces transcription of HMOX1 [ExTRI; PMID 19481521]
- TAF1 (Transcription initiation factor TFIID subunit 1) induces transcription of HMOX1 [ExTRI; PMID 21840992]
- Transcription factors without a cited paper, each regulates transcription of HMOX1: CEBPB, MAFF [ENCODE-proximal]; E2F1, ESR1, FOXA1, FOXP1, HNF4A, TAL1, TFAP2C [PAZAR, DoRothEA confidence D]; MITF [HOCOMOCO, PAZAR, DoRothEA confidence C]; NFIC [RegNetwork, TRED, DoRothEA confidence D]; SPI1 [ARACNe-GTEx, ENCODE-proximal, PAZAR, DoRothEA confidence D]
- Phosphorylation at Ser188 by PTEN [Sparser; PMID 18691077]